MapMan bin: Phytohormone action > auxin > transport
Species: Oryza sativa ssp. indica
Database: MapMan bin assignment (PLAZA 5.0)
Identifier: 11.2.4
Parent bin: Phytohormone action > auxin
Child terms with annotated genes: Phytohormone action > auxin > transport > polar auxin transport (15); Phytohormone action > auxin > transport > auxin efflux transporter (PILS) (5); Phytohormone action > auxin > transport > auxin efflux transporter (ABCB19) (2)

Phytohormone action > auxin > transport > polar auxin transport (15):
OsR498G0100249400.01, OsR498G0101632900.01, OsR498G0101885400.01, OsR498G0102156000.01, OsR498G0102587200.01, OsR498G0204755400.01, OsR498G0511393400.01, OsR498G0611943700.01, OsR498G0613105900.01, OsR498G0916815600.01, OsR498G0917767400.01, OsR498G1119343500.01, OsR498G1119383800.01, OsR498G1220894000.01, OsR498G1222101900.01

Phytohormone action > auxin > transport > auxin efflux transporter (PILS) (5):
- OsR498G0102215500.01
- OsR498G0511058000.01
- OsR498G0815344900.01
- OsR498G0917732800.01
- OsR498G0917931100.01

Phytohormone action > auxin > transport > auxin efflux transporter (ABCB19) (2):
OsR498G0408693600.01, OsR498G0409358600.01
